A KEGG organism pathway
Organism: Aquarana catesbeiana (American bullfrog) (Eukaryotes > Animals > Amphibians > Anura)
Genes are placed on KEGG's reference pathway by orthology. The organism may not use every step.

Genes
- 141134188: betaine-homocysteine S-methyltransferase [K00544; EC 2.1.1.5]
- 141127714: homocysteine S-methyltransferase [K00547; EC 2.1.1.10]
- MTR (141140439): 5-methyltetrahydrofolate--homocysteine methyltransferase [K00548; EC 2.1.1.13]
- TYMS (141145095): thymidylate synthase [K00560; EC 2.1.1.45]
- SHMT2 (141127414): glycine hydroxymethyltransferase [K00600; EC 2.1.2.1]
- SHMT1 (141148715): glycine hydroxymethyltransferase [K00600; EC 2.1.2.1]
- FPGS (141108643): folylpolyglutamate synthase [K01930; EC 6.3.2.17]
- MTHFS (141131194): 5-formyltetrahydrofolate cyclo-ligase [K01934; EC 6.3.3.2]
- 141132688: solute carrier organic anion transporter family, member 1B [K05043]
- ABCC2 (141105710): ATP-binding cassette, subfamily C (CFTR/MRP), member 2 [K05666]
- ABCC3 (141113599): ATP-binding cassette, subfamily C (CFTR/MRP), member 3 [K05667]
- 141127842: ATP-binding cassette, subfamily C (CFTR/MRP), member 5 [K05668]
- ABCC5 (141139936): ATP-binding cassette, subfamily C (CFTR/MRP), member 5 [K05668]
- ABCC4 (141127675): ATP-binding cassette, subfamily C (CFTR/MRP), member 4 [K05673]
- ABCG2 (141108867): (RefSeq) broad substrate specificity ATP-binding cassette transporter ABCG2 isoform X1 [K05681]
- 141112292: MFS transporter, OCT family, solute carrier family 22 (organic anion transporter), member 6 [K08203]
- SLC22A6 (141112293): MFS transporter, OCT family, solute carrier family 22 (organic anion transporter), member 6 [K08203]
- 141112243: MFS transporter, OCT family, solute carrier family 22 (organic anion transporter), member 8 [K08205]
- 141126676: folate receptor [K13649]
- SLCO2B1 (141126639): solute carrier organic anion transporter family, member 2B [K14352]
- 141126910: putative N-acetylated-alpha-linked acidic dipeptidase [K14592; EC 3.4.17.21]
- SLC19A1 (141146924): solute carrier family 19 (folate transporter), member 1 [K14609]
- SLC46A1 (141129030): MFS transporter, PCFT/HCP family, solute carrier family 46 (folate transporter), member 1 [K14613]
- 141140482: MFS transporter, PCFT/HCP family, solute carrier family 46 (folate transporter), member 1 [K14613]
- MTHFR (141111135): methylenetetrahydrofolate reductase (NADPH) [K25004; EC 1.5.1.53]

Name of this pathway: Folate transport and metabolism - Aquarana catesbeiana (American bullfrog)
KEGG pathway acat04981
Class: Organismal Systems > Digestive system
